Organism: Marinobacter similis. Proteins placed by automatic annotation (unreviewed entries).

Member: molybdopterin molybdotransferase (EC 2.10.1.1). Genes: AU14_11410 (W5YIF5), AU14_11135 (W5YJG1), AU14_15260 (W5YK63)
  adenylyl-molybdopterin + molybdate = Mo-molybdopterin + AMP + H(+) [RHEA:35047]
Member: GTP 3',8-cyclase (EC 4.1.99.22). Genes: moaA (AU14_04835, W5YH17), moaA (AU14_15280, W5YKU0)
  GTP + AH2 + S-adenosyl-L-methionine = (8S)-3',8-cyclo-7,8-dihydroguanosine 5'-triphosphate + 5'-deoxyadenosine + L-methionine + A + H(+) [RHEA:49576]
Other members. Genes: AU14_11405 (W5YIU5), AU14_15255 (W5YKT8), AU14_11415 (W5YR96)

Pathway: molybdopterin biosynthesis (cofactor biosynthesis) in Marinobacter similis.
